N(7)-methylguanine-tRNA biosynthesis in Pelobacter propionicus DSM 2379

Class: tRNA modification. Proteins placed by automatic annotation (unreviewed entries).

Member: tRNA (guanine(46)-N(7))-methyltransferase (EC 2.1.1.33). Genes: trmB (Ppro_2892, A1AT19)
  guanosine(46) in tRNA + S-adenosyl-L-methionine = N(7)-methylguanosine(46) in tRNA + S-adenosyl-L-homocysteine [RHEA:42708]
